L-valine biosynthesis in Shouchella clausii KSM-K16

Class: Amino-acid biosynthesis. Proteins placed by automatic annotation (unreviewed entries).

Sub-pathway: L-valine from pyruvate
Step 1 of 4: acetolactate synthase (EC 2.2.1.6). Genes: ilvB (ABC2645, Q5WEN0), ilvN (ABC2644, Q5WEN1)
  2 pyruvate + H(+) = (2S)-2-acetolactate + CO2 [RHEA:25249]
Step 4 of 4: branched-chain-amino-acid transaminase (EC 2.6.1.42). Genes: ABC1931 (Q5WGN9)
  L-valine + 2-oxoglutarate = 3-methyl-2-oxobutanoate + L-glutamate [RHEA:24813]
  L-leucine + 2-oxoglutarate = 4-methyl-2-oxopentanoate + L-glutamate [RHEA:18321]
  L-isoleucine + 2-oxoglutarate = (S)-3-methyl-2-oxopentanoate + L-glutamate [RHEA:24801]
